Phosphatidylinositol phosphate biosynthesis in Sus scrofa

Class: Phospholipid metabolism. Proteins placed by automatic annotation (unreviewed entries).

Member: phosphatidylinositol-4,5-bisphosphate 3-kinase (EC 2.7.1.153); phosphatidylinositol 3-kinase (EC 2.7.1.137). Genes: PIK3CD (A0A5K1UPW2)
  a 1,2-diacyl-sn-glycero-3-phospho-(1D-myo-inositol-4,5-bisphosphate) + ATP = a 1,2-diacyl-sn-glycero-3-phospho-(1D-myo-inositol-3,4,5-trisphosphate) + ADP + H(+) [RHEA:21292]
  a 1,2-diacyl-sn-glycero-3-phospho-(1D-myo-inositol) + ATP = a 1,2-diacyl-sn-glycero-3-phospho-(1D-myo-inositol-3-phosphate) + ADP + H(+) [RHEA:12709]
  1-octadecanoyl-2-(5Z,8Z,11Z,14Z)-eicosatetraenoyl-sn-glycero-3-phospho-1D-myo-inositol 4,5-bisphosphate + ATP = 1-octadecanoyl-2-(5Z,8Z,11Z,14Z-eicosatetraenoyl)-sn-glycero-3-phospho-(1D-myo-inositol 3,4,5-triphosphate) + ADP + H(+) [RHEA:43396]
Member: phosphatidylinositol-4,5-bisphosphate 3-kinase (EC 2.7.1.153); non-specific serine/threonine protein kinase (EC 2.7.11.1); phosphatidylinositol 3-kinase (EC 2.7.1.137); phosphatidylinositol-4-phosphate 3-kinase (EC 2.7.1.154). Genes: PIK3CG (I3LJB7)
  a 1,2-diacyl-sn-glycero-3-phospho-(1D-myo-inositol-4,5-bisphosphate) + ATP = a 1,2-diacyl-sn-glycero-3-phospho-(1D-myo-inositol-3,4,5-trisphosphate) + ADP + H(+) [RHEA:21292]
  L-seryl-[protein] + ATP = O-phospho-L-seryl-[protein] + ADP + H(+) [RHEA:17989]
  a 1,2-diacyl-sn-glycero-3-phospho-(1D-myo-inositol) + ATP = a 1,2-diacyl-sn-glycero-3-phospho-(1D-myo-inositol-3-phosphate) + ADP + H(+) [RHEA:12709]
  a 1,2-diacyl-sn-glycero-3-phospho-(1D-myo-inositol 4-phosphate) + ATP = a 1,2-diacyl-sn-glycero-3-phospho-(1D-myo-inositol-3,4-bisphosphate) + ADP + H(+) [RHEA:18373]
Member: phosphatidylinositol-4,5-bisphosphate 3-kinase (EC 2.7.1.153); non-specific serine/threonine protein kinase (EC 2.7.11.1); phosphatidylinositol 3-kinase (EC 2.7.1.137). Genes: PIK3CA (A0A5K1UB41)
  a 1,2-diacyl-sn-glycero-3-phospho-(1D-myo-inositol-4,5-bisphosphate) + ATP = a 1,2-diacyl-sn-glycero-3-phospho-(1D-myo-inositol-3,4,5-trisphosphate) + ADP + H(+) [RHEA:21292]
  L-seryl-[protein] + ATP = O-phospho-L-seryl-[protein] + ADP + H(+) [RHEA:17989]
  a 1,2-diacyl-sn-glycero-3-phospho-(1D-myo-inositol) + ATP = a 1,2-diacyl-sn-glycero-3-phospho-(1D-myo-inositol-3-phosphate) + ADP + H(+) [RHEA:12709]
  1-octadecanoyl-2-(5Z,8Z,11Z,14Z)-eicosatetraenoyl-sn-glycero-3-phospho-1D-myo-inositol 4,5-bisphosphate + ATP = 1-octadecanoyl-2-(5Z,8Z,11Z,14Z-eicosatetraenoyl)-sn-glycero-3-phospho-(1D-myo-inositol 3,4,5-triphosphate) + ADP + H(+) [RHEA:43396]
  1,2-dioctanoyl-sn-glycero-3-phospho-(1D-myo-inositol-4,5-bisphosphate) + ATP = 1,2-dioctanoyl-sn-glycero-3-phospho-(1D-myo-inositol-3,4,5-trisphosphate) + ADP + H(+) [RHEA:55632]
Member: phosphatidylinositol-4,5-bisphosphate 3-kinase (EC 2.7.1.153); non-specific serine/threonine protein kinase (EC 2.7.11.1). Genes: PIK3CB (I3L5R8)
  a 1,2-diacyl-sn-glycero-3-phospho-(1D-myo-inositol-4,5-bisphosphate) + ATP = a 1,2-diacyl-sn-glycero-3-phospho-(1D-myo-inositol-3,4,5-trisphosphate) + ADP + H(+) [RHEA:21292]
  L-seryl-[protein] + ATP = O-phospho-L-seryl-[protein] + ADP + H(+) [RHEA:17989]
  1-octadecanoyl-2-(5Z,8Z,11Z,14Z)-eicosatetraenoyl-sn-glycero-3-phospho-1D-myo-inositol 4,5-bisphosphate + ATP = 1-octadecanoyl-2-(5Z,8Z,11Z,14Z-eicosatetraenoyl)-sn-glycero-3-phospho-(1D-myo-inositol 3,4,5-triphosphate) + ADP + H(+) [RHEA:43396]
Member: phosphatidylinositol-4,5-bisphosphate 3-kinase (EC 2.7.1.153). Genes: PIK3CB (A0A287BCU4)
  a 1,2-diacyl-sn-glycero-3-phospho-(1D-myo-inositol-4,5-bisphosphate) + ATP = a 1,2-diacyl-sn-glycero-3-phospho-(1D-myo-inositol-3,4,5-trisphosphate) + ADP + H(+) [RHEA:21292]
  1-octadecanoyl-2-(5Z,8Z,11Z,14Z)-eicosatetraenoyl-sn-glycero-3-phospho-1D-myo-inositol 4,5-bisphosphate + ATP = 1-octadecanoyl-2-(5Z,8Z,11Z,14Z-eicosatetraenoyl)-sn-glycero-3-phospho-(1D-myo-inositol 3,4,5-triphosphate) + ADP + H(+) [RHEA:43396]
Other members. Genes: PIK3CA (A0A287B9H7)
